A KEGG organism pathway
Organism: Coccidioides immitis (Eukaryotes > Fungi > Ascomycetes > Eurotiomycetes)
Derived from the reference map by orthology, which does not show that the pathway is active here.

Reaction sequence 1
Step 1: Propanoyl-CoA <=> Propenoyl-CoA. Propanoyl-CoA + Oxygen <=> Propenoyl-CoA + Hydrogen peroxide (R12356, EC 1.3.3.6). Catalysed by acyl-CoA oxidase: CIMG07097 (CIMG_13106), CIMG01877 (CIMG_12750), CIMG01874 (CIMG_10832).
Step 2: Propenoyl-CoA <=> 3-Hydroxypropionyl-CoA. 3-Hydroxypropionyl-CoA <=> Propenoyl-CoA + H2O (R03045, EC 4.2.1.17, 4.2.1.-). Catalysed by enoyl-CoA hydratase: CIMG_04332; multifunctional beta-oxidation protein: CIMG_08692.
Step 3: 3-Hydroxypropionyl-CoA => 3-Hydroxypropanoate. 3-Hydroxypropanoate + CoA <=> 3-Hydroxypropionyl-CoA + H2O (R03158, EC 3.1.2.4). Catalysed by 3-hydroxyisobutyryl-CoA hydrolase: CIMG_09279.
Step 4: 3-Hydroxypropanoate <=> 3-Oxopropanoate. 3-Hydroxypropanoate + NAD+ <=> 3-Oxopropanoate + NADH + H+ (R01608, EC 1.1.1.59). Catalysed by 3-hydroxyisobutyrate/3-hydroxypropionate dehydrogenase: CIMG_00035, CIMG_02428.
Step 5: 3-Oxopropanoate => Acetyl-CoA. 3-Oxopropanoate + CoA + NAD+ <=> Acetyl-CoA + CO2 + NADH + H+ (R00705, EC 1.2.1.18, 1.2.1.27). Catalysed by malonate-semialdehyde dehydrogenase (acetylating) / methylmalonate-semialdehyde dehydrogenase: CIMG_00614. Alternatively: 3-Oxopropanoate + CoA + NADP+ <=> Acetyl-CoA + CO2 + NADPH + H+ (R00706, EC 1.2.1.18). Catalysed by malonate-semialdehyde dehydrogenase (acetylating) / methylmalonate-semialdehyde dehydrogenase: CIMG_00614.

Further reactions
  2-Methylcitrate => (Z)-But-2-ene-1,2,3-tricarboxylate. 2-Methylcitrate <=> (Z)-But-2-ene-1,2,3-tricarboxylate + H2O (R04424, EC 4.2.1.79). Catalysed by 2-methylcitrate dehydratase: CIMG_10136.
  Propanoyl-CoA <=> Propionyladenylate. Propionyladenylate + CoA <=> AMP + Propanoyl-CoA (R00926, EC 6.2.1.1, 6.2.1.17). Catalysed by acetyl-CoA synthetase: CIMG_01510; propionyl-CoA synthetase: CIMG_00927.
  Propionyladenylate <=> Propanoate. ATP + Propanoate <=> Diphosphate + Propionyladenylate (R01354, EC 6.2.1.1, 6.2.1.17). Catalysed by acetyl-CoA synthetase: CIMG_01510; propionyl-CoA synthetase: CIMG_00927.
  Thiamin diphosphate + 2-Oxobutanoate => 2-(alpha-Hydroxypropyl)thiamine diphosphate. 2-Oxobutanoate + Thiamin diphosphate <=> 2-(alpha-Hydroxypropyl)thiamine diphosphate + CO2 (R10996, EC 1.2.4.4). Catalysed by 2-oxoisovalerate dehydrogenase E1 component subunit alpha: CIMG_01357; 2-oxoisovalerate dehydrogenase E1 component subunit beta: CIMG_01166.
  2-(alpha-Hydroxypropyl)thiamine diphosphate + Enzyme N6-(lipoyl)lysine <=> Enzyme N6-(S-propyldihydrolipoyl)lysine + Thiamin diphosphate (R10997, EC 1.2.4.4). Catalysed by 2-oxoisovalerate dehydrogenase E1 component subunit alpha: CIMG_01357; 2-oxoisovalerate dehydrogenase E1 component subunit beta: CIMG_01166.
  Enzyme N6-(S-propyldihydrolipoyl)lysine => Enzyme N6-(dihydrolipoyl)lysine + Propanoyl-CoA. Propanoyl-CoA + Enzyme N6-(dihydrolipoyl)lysine <=> CoA + Enzyme N6-(S-propyldihydrolipoyl)lysine (R10998, EC 2.3.1.168). Catalysed by 2-oxoisovalerate dehydrogenase E2 component (dihydrolipoyl transacylase): CIMG_01632.
  Enzyme N6-(dihydrolipoyl)lysine => Enzyme N6-(lipoyl)lysine. Enzyme N6-(dihydrolipoyl)lysine + NAD+ <=> Enzyme N6-(lipoyl)lysine + NADH + H+ (R07618, EC 1.8.1.4). Catalysed by dihydrolipoyl dehydrogenase: CIMG_05551.
  Propanoate <=> Propanoyl phosphate. ATP + Propanoate <=> ADP + Propanoyl phosphate (R01353, EC 2.7.2.1). Catalysed by acetate kinase: CIMG_03756.
  beta-Alanine <=> 3-Oxopropanoate. beta-Alanine + 2-Oxoglutarate <=> 3-Oxopropanoate + L-Glutamate (R00908, EC 2.6.1.19). Catalysed by 4-aminobutyrate aminotransferase / (S)-3-amino-2-methylpropionate transaminase: CIMG_05995.
  Acetyl-CoA => Malonyl-CoA. ATP + Acetyl-CoA + HCO3- <=> ADP + Orthophosphate + Malonyl-CoA (R00742, EC 6.4.1.2). Catalysed by acetyl-CoA carboxylase / biotin carboxylase 1: CIMG_00827.
  (S)-Methylmalonate semialdehyde => Propanoyl-CoA. (S)-Methylmalonate semialdehyde + CoA + NAD+ <=> Propanoyl-CoA + CO2 + NADH + H+ (R00935, EC 1.2.1.27). Catalysed by malonate-semialdehyde dehydrogenase (acetylating) / methylmalonate-semialdehyde dehydrogenase: CIMG_00614.
  Succinate <=> Succinyl-CoA. GTP + Succinate + CoA <=> GDP + Orthophosphate + Succinyl-CoA (R00432, EC 6.2.1.4). Catalysed by succinyl-CoA synthetase alpha subunit: CIMG_06044, CIMG06921 (CIMG_13092); succinyl-CoA synthetase beta subunit: CIMG_08546.

The pathway described above: Propanoate metabolism - Coccidioides immitis
KEGG pathway cim00640
Class: Metabolism > Carbohydrate metabolism

Modules complete in this genome
  Malonate semialdehyde pathway, propanoyl-CoA => acetyl-CoA (M00013)
